A KEGG organism pathway
Organism: Cloacibacterium normanense (Prokaryotes > Bacteria > Bacteroidota > Cloacibacterium)
Projected from a reference pathway through KEGG orthologs, so not all of it need apply to this organism.
Only part of this genome's gene assignments is listed here.

[Reactions]
- Acetoacetyl-CoA => Acetyl-CoA. 2 Acetyl-CoA <=> CoA + Acetoacetyl-CoA (R00238, EC 2.3.1.9). Catalysed by acetyl-CoA C-acetyltransferase: EB819_05025.
- [Dihydrolipoyllysine-residue succinyltransferase] S-glutaryldihydrolipoyllysine => Glutaryl-CoA. Glutaryl-CoA + Enzyme N6-(dihydrolipoyl)lysine <=> CoA + [Dihydrolipoyllysine-residue succinyltransferase] S-glutaryldihydrolipoyllysine (R02571, EC 2.3.1.61). Catalysed by 2-oxoglutarate dehydrogenase E2 component (dihydrolipoamide succinyltransferase): odhB (EB819_02830), EB819_06360.
- Enzyme N6-(dihydrolipoyl)lysine => Enzyme N6-(lipoyl)lysine. Enzyme N6-(dihydrolipoyl)lysine + NAD+ <=> Enzyme N6-(lipoyl)lysine + NADH + H+ (R07618, EC 1.8.1.4). Catalysed by dihydrolipoyl dehydrogenase: lpdA (EB819_04625), lpdA (EB819_05345).

Name of this pathway: Lysine degradation - Cloacibacterium normanense
KEGG pathway cnr00310
Class: Metabolism > Amino acid metabolism
